L-phenylalanine biosynthesis in Legionella lansingensis

Class: Amino-acid biosynthesis. Proteins placed by automatic annotation (unreviewed entries).

Sub-pathway: phenylpyruvate from prephenate
Step 1 of 1: prephenate dehydratase (EC 4.2.1.51); chorismate mutase (EC 5.4.99.5). Genes: pheA (Llan_0734, A0A0W0VU67)
  prephenate + H(+) = 3-phenylpyruvate + CO2 + H2O [RHEA:21648]
  chorismate = prephenate [RHEA:13897]
